Histidine metabolism in Flavobacterium cheniae DSM 22462
Subsystem of AGORA2 Flavobacterium cheniae DSM 22462, a genome-scale metabolic model of Flavobacterium cheniae DSM 22462, version 2.01. It holds 15 reactions and 13 genes.

1. ATP phosphoribosyltransferase (ATPPRT), EC 2.4.2.17
   ATP + 5-Phospho-alpha-D-ribose 1-diphosphate -> Diphosphate + 1-(5-Phosphoribosyl)-ATP  (cytosol)
   Genes: Flavobacterium_cheniae_DSM_22462__.RAST.CDS.424
   MetaNetX MNXR68424

2. phosphoribosyl-ATP pyrophosphatase (PRATPP), EC 3.6.1.31
   Water + 1-(5-Phosphoribosyl)-ATP -> proton + Diphosphate + 1-(5-Phosphoribosyl)-AMP  (cytosol)
   Genes: Flavobacterium_cheniae_DSM_22462__.RAST.CDS.431 and Flavobacterium_cheniae_DSM_22462__.RAST.CDS.431
   MetaNetX MNXR4426

3. phosphoribosyl-AMP cyclohydrolase (PRAMPC), EC 3.5.4.19
   Water + 1-(5-Phosphoribosyl)-AMP -> 1-(5-Phosphoribosyl)-5-[(5-phosphoribosylamino)methylideneamino]imidazole-4-carboxamide  (cytosol)
   Genes: Flavobacterium_cheniae_DSM_22462__.RAST.CDS.431 and Flavobacterium_cheniae_DSM_22462__.RAST.CDS.431
   MetaNetX MNXR4424

4. 1-(5-phosphoribosyl)-5-[(5-phosphoribosylamino)methylideneamino)imidazole-4-carboxamide isomerase (PRMICI), EC 5.3.1.16
   1-(5-Phosphoribosyl)-5-[(5-phosphoribosylamino)methylideneamino]imidazole-4-carboxamide <-> 5-[(5-phospho-1-deoxyribulos-1-ylamino)methylideneamino]-1-(5-phosphoribosyl)imidazole-4-carboxamide  (cytosol)
   Genes: Flavobacterium_cheniae_DSM_22462__.RAST.CDS.429
   MetaNetX MNXR4439

5. Imidazole-glycerol-3-phosphate synthase (IG3PS), EC 2.4.2.-
   L-glutamine + 5-[(5-phospho-1-deoxyribulos-1-ylamino)methylideneamino]-1-(5-phosphoribosyl)imidazole-4-carboxamide -> 5-Amino-1-(5-Phospho-D-ribosyl)imidazole-4-carboxamide + D-erythro-1-(Imidazol-4-yl)glycerol 3-phosphate + L-glutamate + proton  (cytosol)
   Genes: Flavobacterium_cheniae_DSM_22462__.RAST.CDS.428 and Flavobacterium_cheniae_DSM_22462__.RAST.CDS.430
   MetaNetX MNXR31741

6. imidazoleglycerol-phosphate dehydratase (IGPDH), EC 4.2.1.19
   D-erythro-1-(Imidazol-4-yl)glycerol 3-phosphate -> Water + 3-(Imidazol-4-yl)-2-oxopropyl phosphate  (cytosol)
   Genes: Flavobacterium_cheniae_DSM_22462__.RAST.CDS.427
   MetaNetX MNXR3090

7. Histidinol-phosphate aminotransferase (EC 2.6.1.9) (HSTPTr)
   2-Oxoglutarate + L-Histidinol phosphate <-> L-glutamate + 3-(Imidazol-4-yl)-2-oxopropyl phosphate  (cytosol)
   Genes: unknown gene and Flavobacterium_cheniae_DSM_22462__.RAST.CDS.426
   MetaNetX MNXR31722

8. histidinol-phosphatase (HISTP), EC 3.1.3.15
   Water + L-Histidinol phosphate -> L-Histidinol + hydrogenphosphate  (cytosol)
   Genes: Flavobacterium_cheniae_DSM_22462__.RAST.CDS.427
   MetaNetX MNXR2969

9. L-histidinol:NAD+ oxidoreductase (HISTDOX)
   L-Histidinol + Nicotinamide adenine dinucleotide <-> proton + L-Histidinal + Nicotinamide adenine dinucleotide - reduced  (cytosol)
   Genes: Flavobacterium_cheniae_DSM_22462__.RAST.CDS.425
   MetaNetX MNXR58251

10. L-histidinal:NAD+ oxidoreductase (HISTLOX)
   Water + L-Histidinal + Nicotinamide adenine dinucleotide -> 2 proton + L-histidine + Nicotinamide adenine dinucleotide - reduced  (cytosol)
   Genes: Flavobacterium_cheniae_DSM_22462__.RAST.CDS.425
   MetaNetX MNXR59227

11. Histidase (HISD), EC 4.3.1.3
   L-histidine -> Ammonium + Urocanate  (cytosol)
   Genes: Flavobacterium_cheniae_DSM_22462__.RAST.CDS.309
   MetaNetX MNXR83116

12. Urocanase (URCN), EC 4.2.1.49
   Water + Urocanate -> 4-Imidazolone-5-propanoate  (cytosol)
   Genes: Flavobacterium_cheniae_DSM_22462__.RAST.CDS.2388
   KEGG R02914; MetaNetX MNXR105150

13. Imidazolonepropionase (IZPN), EC 3.5.2.7
   4-Imidazolone-5-propanoate + Water -> N-Formimidoyl-L-glutamate + proton  (cytosol)
   Genes: Flavobacterium_cheniae_DSM_22462__.RAST.CDS.283
   Rhea 23663; KEGG R02288; MetaNetX MNXR100896

14. formimidoylglutamase (FGLU), EC 3.5.3.8
   N-Formimidoyl-L-glutamate + Water + proton -> Formamide + L-glutamate  (cytosol)
   Genes: Flavobacterium_cheniae_DSM_22462__.RAST.CDS.280
   MetaNetX MNXR33152

15. iad[c] amidohydrolase (INHINDH), EC 3.5.1.4
   Water + Indole-3-acetamide -> indole-3-acetate + Ammonium  (cytosol)
   Genes: Flavobacterium_cheniae_DSM_22462__.RAST.CDS.1687
   MetaNetX MNXR81679